Pathway: Glycerophospholipid metabolism - Desulfomicrobium orale
KEGG pathway doa00564
Organism: Desulfomicrobium orale (Prokaryotes > Bacteria > Thermodesulfobacteriota > Desulfomicrobium)
Projected from a reference pathway through KEGG orthologs, so not all of it need apply to this organism.
Class: Metabolism > Lipid metabolism

Phosphatidylethanolamine (PE) biosynthesis, PA => PS => PE (module M00093, complete in this genome)
1. Phosphatidate => CDP-diacylglycerol. CTP + Phosphatidate <=> Diphosphate + CDP-diacylglycerol (R01799, EC 2.7.7.41). Catalysed by phosphatidate cytidylyltransferase: AXF15_11130, AXF15_04145.
2. CDP-diacylglycerol => Phosphatidylserine. CDP-diacylglycerol + L-Serine <=> CMP + Phosphatidylserine (R01800, EC 2.7.8.8). Catalysed by CDP-diacylglycerol---serine O-phosphatidyltransferase: AXF15_11885.
3. Phosphatidylserine => Phosphatidylethanolamine. Phosphatidylserine <=> Phosphatidylethanolamine + CO2 (R02055, EC 4.1.1.65). Catalysed by phosphatidylserine decarboxylase: AXF15_11890.

Further reactions
- sn-Glycero-3-phosphocholine => sn-Glycerol 3-phosphate + Choline. sn-Glycero-3-phosphocholine + H2O <=> Choline + sn-Glycerol 3-phosphate (R01030, EC 3.1.4.46). Catalysed by glycerophosphoryl diester phosphodiesterase: AXF15_07800.
- sn-Glycerol 3-phosphate <=> Glycerone phosphate. sn-Glycerol 3-phosphate + NAD+ <=> Glycerone phosphate + NADH + H+ (R00842, EC 1.1.1.94). Catalysed by glycerol-3-phosphate dehydrogenase (NAD(P)+): gpsA (AXF15_02950).
- 1-Acyl-sn-glycerol 3-phosphate => Phosphatidate. Phosphatidate + CoA <=> 1-Acyl-sn-glycerol 3-phosphate + Acyl-CoA (R02241, EC 2.3.1.51). Catalysed by 1-acyl-sn-glycerol-3-phosphate acyltransferase: AXF15_06250, AXF15_03105.
- sn-Glycerol 3-phosphate <=> Glycerone phosphate. sn-Glycerol 3-phosphate + NADP+ <=> Glycerone phosphate + NADPH + H+ (R00844, EC 1.1.1.94). Catalysed by glycerol-3-phosphate dehydrogenase (NAD(P)+): gpsA.
- sn-Glycerol 3-phosphate <=> Glycerone phosphate. sn-Glycerol 3-phosphate + FAD <=> Glycerone phosphate + FADH2 (R00848, EC 1.1.5.3). Catalysed by glycerol-3-phosphate dehydrogenase: AXF15_07785; glycerol-3-phosphate dehydrogenase subunit B: AXF15_07790; glycerol-3-phosphate dehydrogenase subunit C: AXF15_07795.
- sn-Glycerol 3-phosphate => 1-Acyl-sn-glycerol 3-phosphate. Acyl phosphate + sn-Glycerol 3-phosphate <=> 1-Acyl-sn-glycerol 3-phosphate + Orthophosphate (R12241, EC 2.3.1.275). Catalysed by acyl phosphate:glycerol-3-phosphate acyltransferase: AXF15_02810.
- sn-Glycero-3-phosphoethanolamine => Ethanolamine + sn-Glycerol 3-phosphate. sn-Glycero-3-phosphoethanolamine + H2O <=> Ethanolamine + sn-Glycerol 3-phosphate (R01470, EC 3.1.4.46). Catalysed by glycerophosphoryl diester phosphodiesterase: AXF15_07800.
- 2-Acyl-sn-glycero-3-phosphoethanolamine => Phosphatidylethanolamine. Acyl-[acyl-carrier protein] + 2-Acyl-sn-glycero-3-phosphoethanolamine <=> Acyl-carrier protein + Phosphatidylethanolamine (R04864, EC 2.3.1.40). Catalysed by acyl-[acyl-carrier-protein]-phospholipid O-acyltransferase / long-chain-fatty-acid--[acyl-carrier-protein] ligase: AXF15_08920.
- CDP-diacylglycerol => Phosphatidylglycerophosphate. CDP-diacylglycerol + sn-Glycerol 3-phosphate <=> CMP + Phosphatidylglycerophosphate (R01801, EC 2.7.8.5). Catalysed by CDP-diacylglycerol---glycerol-3-phosphate 3-phosphatidyltransferase: AXF15_08840.
- Phosphatidylglycerophosphate => Phosphatidylglycerol. Phosphatidylglycerophosphate + H2O <=> Phosphatidylglycerol + Orthophosphate (R02029, EC 3.1.3.27). Catalysed by phosphatidylglycerophosphatase A: AXF15_06950.
- Phosphatidylglycerol => Cardiolipin. 2 Phosphatidylglycerol <=> Cardiolipin + Glycerol (R07390, EC 2.7.8.-). Catalysed by cardiolipin synthase A/B: AXF15_03585.

Modules complete in this genome
- Phosphatidylethanolamine (PE) biosynthesis, PA => PS => PE (M00093)
